11 > 2 > 5
Solanum tuberosum, MapMan bin assignment (Mercator4 v7, UniTato)

Identifier: 11.2.5
Parent bin: Chromatin organisation > histone chaperone activities

Genes assigned to this bin (1):
- Soltu.DM.02G029740
